MapMan bin: Photosynthesis > photorespiration > glycine decarboxylase complex > aminomethyltransferase component T-protein
Species: Gossypium hirsutum
Database: MapMan bin assignment (PLAZA 5.0)
Identifier: 1.3.4.2
Parent bin: Photosynthesis > photorespiration > glycine decarboxylase complex

Genes assigned to this bin (4):
Gohir.A05G171500, Gohir.A06G149200, Gohir.D05G174600, Gohir.D06G155300
